Peptidoglycan biosynthesis - Sphingomonas rhizophila
KEGG pathway srhi00550
Organism: Sphingomonas rhizophila (Prokaryotes > Bacteria > Alphaproteobacteria > Sphingomonas)
Genes are placed on KEGG's reference pathway by orthology. The organism may not use every step.
Class: Metabolism > Glycan biosynthesis and metabolism

Reactions
- UDP-N-acetyl-3-(1-carboxyvinyl)-D-glucosamine => UDP-N-acetylmuramate. UDP-N-acetylmuramate + NAD+ <=> UDP-N-acetyl-3-(1-carboxyvinyl)-D-glucosamine + NADH + H+ (R03191, EC 1.3.1.98). Catalysed by UDP-N-acetylmuramate dehydrogenase: murB (H9L12_08930).
- UDP-N-acetylmuramate => UDP-N-acetylmuramoyl-L-alanine. ATP + UDP-N-acetylmuramate + L-Alanine <=> ADP + Orthophosphate + UDP-N-acetylmuramoyl-L-alanine (R03193, EC 6.3.2.8). Catalysed by UDP-N-acetylmuramate--alanine ligase: H9L12_07390, H9L12_08935.
- UDP-N-acetylmuramoyl-L-alanine => UDP-N-acetylmuramoyl-L-alanyl-D-glutamate. ATP + UDP-N-acetylmuramoyl-L-alanine + D-Glutamate <=> ADP + Orthophosphate + UDP-N-acetylmuramoyl-L-alanyl-D-glutamate (R02783, EC 6.3.2.9). Catalysed by UDP-N-acetylmuramoylalanine--D-glutamate ligase: murD (H9L12_08950).
- UDP-N-acetylmuramoyl-L-alanyl-gamma-D-glutamyl-L-lysine + D-Alanyl-D-alanine => UDPMurNAc(oyl-L-Ala-D-gamma-Glu-L-Lys-D-Ala-D-Ala). ATP + UDP-N-acetylmuramoyl-L-alanyl-gamma-D-glutamyl-L-lysine + D-Alanyl-D-alanine <=> ADP + Orthophosphate + UDPMurNAc(oyl-L-Ala-D-gamma-Glu-L-Lys-D-Ala-D-Ala) (R04573, EC 6.3.2.10). Catalysed by UDP-N-acetylmuramoyl-tripeptide--D-alanyl-D-alanine ligase: H9L12_08960.
- UDPMurNAc(oyl-L-Ala-D-gamma-Glu-L-Lys-D-Ala-D-Ala) + di-trans,poly-cis-Undecaprenyl phosphate => MurAc(oyl-L-Ala-D-gamma-Glu-L-Lys-D-Ala-D-Ala)-diphospho-undecaprenol. UDPMurNAc(oyl-L-Ala-D-gamma-Glu-L-Lys-D-Ala-D-Ala) + di-trans,poly-cis-Undecaprenyl phosphate <=> UMP + MurAc(oyl-L-Ala-D-gamma-Glu-L-Lys-D-Ala-D-Ala)-diphospho-undecaprenol (R05629, EC 2.7.8.13). Catalysed by phospho-N-acetylmuramoyl-pentapeptide-transferase: H9L12_08955.
- MurAc(oyl-L-Ala-D-gamma-Glu-L-Lys-D-Ala-D-Ala)-diphospho-undecaprenol => Undecaprenyl-diphospho-N-acetylmuramoyl-(N-acetylglucosamine)-L-alanyl-gamma-D-glutamyl-L-lysyl-D-alanyl-D-alanine. MurAc(oyl-L-Ala-D-gamma-Glu-L-Lys-D-Ala-D-Ala)-diphospho-undecaprenol + UDP-N-acetyl-alpha-D-glucosamine <=> Undecaprenyl-diphospho-N-acetylmuramoyl-(N-acetylglucosamine)-L-alanyl-gamma-D-glutamyl-L-lysyl-D-alanyl-D-alanine + UDP (R05662, EC 2.4.1.227). Catalysed by UDP-N-acetylglucosamine--N-acetylmuramyl-(pentapeptide) pyrophosphoryl-undecaprenol N-acetylglucosamine transferase: murG (H9L12_08940).
- UDP-N-acetylmuramoyl-L-alanyl-D-glutamate => UDP-N-acetylmuramoyl-L-alanyl-gamma-D-glutamyl-meso-2,6-diaminopimelate. ATP + UDP-N-acetylmuramoyl-L-alanyl-D-glutamate + meso-2,6-Diaminoheptanedioate <=> ADP + Orthophosphate + UDP-N-acetylmuramoyl-L-alanyl-gamma-D-glutamyl-meso-2,6-diaminopimelate (R02788, EC 6.3.2.13). Catalysed by UDP-N-acetylmuramoyl-L-alanyl-D-glutamate--2,6-diaminopimelate ligase: H9L12_08965.
- UDP-N-acetylmuramoyl-L-alanyl-gamma-D-glutamyl-meso-2,6-diaminopimelate + D-Alanyl-D-alanine => UDP-N-acetylmuramoyl-L-alanyl-D-glutamyl-6-carboxy-L-lysyl-D-alanyl-D-alanine. ATP + UDP-N-acetylmuramoyl-L-alanyl-gamma-D-glutamyl-meso-2,6-diaminopimelate + D-Alanyl-D-alanine <=> ADP + Orthophosphate + UDP-N-acetylmuramoyl-L-alanyl-D-glutamyl-6-carboxy-L-lysyl-D-alanyl-D-alanine (R04617, EC 6.3.2.10). Catalysed by UDP-N-acetylmuramoyl-tripeptide--D-alanyl-D-alanine ligase: H9L12_08960.
- UDP-N-acetylmuramoyl-L-alanyl-D-glutamyl-6-carboxy-L-lysyl-D-alanyl-D-alanine + di-trans,poly-cis-Undecaprenyl phosphate => Undecaprenyl-diphospho-N-acetylmuramoyl-L-alanyl-D-glutamyl-meso-2,6-diaminopimeloyl-D-alanyl-D-alanine. UDP-N-acetylmuramoyl-L-alanyl-D-glutamyl-6-carboxy-L-lysyl-D-alanyl-D-alanine + di-trans,poly-cis-Undecaprenyl phosphate <=> UMP + Undecaprenyl-diphospho-N-acetylmuramoyl-L-alanyl-D-glutamyl-meso-2,6-diaminopimeloyl-D-alanyl-D-alanine (R05630, EC 2.7.8.13). Catalysed by phospho-N-acetylmuramoyl-pentapeptide-transferase: H9L12_08955.
- Undecaprenyl-diphospho-N-acetylmuramoyl-L-alanyl-D-glutamyl-meso-2,6-diaminopimeloyl-D-alanyl-D-alanine => Undecaprenyl-diphospho-N-acetylmuramoyl-(N-acetylglucosamine)-L-alanyl-D-glutamyl-meso-2,6-diaminopimeloyl-D-alanyl-D-alanine. Undecaprenyl-diphospho-N-acetylmuramoyl-L-alanyl-D-glutamyl-meso-2,6-diaminopimeloyl-D-alanyl-D-alanine + UDP-N-acetyl-alpha-D-glucosamine <=> Undecaprenyl-diphospho-N-acetylmuramoyl-(N-acetylglucosamine)-L-alanyl-D-glutamyl-meso-2,6-diaminopimeloyl-D-alanyl-D-alanine + UDP (R05032, EC 2.4.1.227). Catalysed by UDP-N-acetylglucosamine--N-acetylmuramyl-(pentapeptide) pyrophosphoryl-undecaprenol N-acetylglucosamine transferase: murG.
- UDP-N-acetyl-3-(1-carboxyvinyl)-D-glucosamine => UDP-N-acetylmuramate. UDP-N-acetylmuramate + NADP+ <=> UDP-N-acetyl-3-(1-carboxyvinyl)-D-glucosamine + NADPH + H+ (R03192, EC 1.3.1.98). Catalysed by UDP-N-acetylmuramate dehydrogenase: murB.
- D-Alanine <=> D-Alanyl-D-alanine. ATP + 2 D-Alanine <=> ADP + Orthophosphate + D-Alanyl-D-alanine (R01150, EC 6.3.2.4). Catalysed by D-alanine-D-alanine ligase: H9L12_08925.
- trans,trans-Farnesyl diphosphate => di-trans,poly-cis-Undecaprenyl diphosphate. trans,trans-Farnesyl diphosphate + 8 Isopentenyl diphosphate <=> di-trans,poly-cis-Undecaprenyl diphosphate + 8 Diphosphate (R06447, EC 2.5.1.31). Catalysed by undecaprenyl diphosphate synthase: uppS (H9L12_05135).

Other genes on the map
- H9L12_07710: transglycosylase domain-containing protein [K05366; EC 2.4.99.28, 3.4.16.4]
- H9L12_08150: PBP1A family penicillin-binding protein [K05366; EC 2.4.99.28, 3.4.16.4]
- H9L12_08945: FtsW/RodA/SpoVE family cell cycle protein [K03588; EC 2.4.99.28]
- rodA (H9L12_04050): rod shape-determining protein RodA [K05837; EC 2.4.99.28]
- H9L12_05050: D-alanyl-D-alanine carboxypeptidase [K07258; EC 3.4.16.4]
